Tetrahydrofolate interconversion in Siphonobacter aquaeclarae

Class: One-carbon metabolism. Proteins placed by automatic annotation (unreviewed entries).

Member: glycine hydroxymethyltransferase (EC 2.1.2.1). Genes: glyA (SAMN04488090_1486, A0A1G9M7M6)
  (6R)-5,10-methylene-5,6,7,8-tetrahydrofolate + glycine + H2O = (6S)-5,6,7,8-tetrahydrofolate + L-serine [RHEA:15481]
Member: methylenetetrahydrofolate reductase (NADH) (EC 1.5.1.54); methylenetetrahydrofolate reductase [NAD(P)H] (EC 1.5.1.20). Genes: SAMN04488090_3395 (A0A1G9T4S1)
  (6S)-5-methyl-5,6,7,8-tetrahydrofolate + NAD(+) = (6R)-5,10-methylene-5,6,7,8-tetrahydrofolate + NADH + H(+) [RHEA:19821]
Member: methenyltetrahydrofolate cyclohydrolase (EC 3.5.4.9); methylenetetrahydrofolate dehydrogenase (NADP(+)) (EC 1.5.1.5). Genes: folD (SAMN04488090_3127, A0A1G9S0E9)
  (6R)-5,10-methenyltetrahydrofolate + H2O = (6R)-10-formyltetrahydrofolate + H(+) [RHEA:23700]
  (6R)-5,10-methylene-5,6,7,8-tetrahydrofolate + NADP(+) = (6R)-5,10-methenyltetrahydrofolate + NADPH [RHEA:22812]
